Propanoate metabolism in Helicobacter apodemus SCJK1
Subsystem of AGORA2 Helicobacter apodemus SCJK1, a genome-scale metabolic model of Helicobacter apodemus SCJK1, version 2.01. It holds 5 reactions and 5 genes.
Reactions are grouped by the subsystem they have in other AGORA2 strains.

1. methylisocitrate lyase, EC 4.1.3.30
   (2S,3R)-3-hydroxybutane-1,2,3-tricarboxylate <=> Pyruvate + Succinate  (cytoplasm)
   Genes: CDV25_RS01665
   MetaNetX MNXR3442

2. 2-Methylcitrate Synthase, EC 2.3.3.5
   H2O + Oxaloacetate + Propanoyl-CoA => 2-methylcitrate(3-) + CoA + H+  (cytoplasm)
   Genes: CDV25_RS01660
   Rhea 23783; KEGG R00931; MetaNetX MNXR101417

3. 2-methylcitrate dehydratase, EC 4.2.1.79
   2-methylcitrate(3-) => (Z)-but-2-ene-1,2,3-tricarboxylate + H2O  (cytoplasm)
   Genes: CDV25_RS01655
   MetaNetX MNXR33677

4. Phosphate acetyltransferase, EC 2.3.1.8
   phosphate + Propanoyl-CoA => CoA + Propanoyl phosphate  (cytoplasm)
   Genes: CDV25_RS01000
   MetaNetX MNXR4501

5. Propionate kinase, EC 2.7.2.1
   ADP + Propanoyl phosphate <=> ATP + Propionate  (cytoplasm)
   Genes: CDV25_RS00995
   MetaNetX MNXR4375

Genes: CDV25_RS01655, CDV25_RS01665, CDV25_RS01660, CDV25_RS00995, CDV25_RS01000